Pathway: Adrenergic signaling in cardiomyocytes - Rissa tridactyla (black-legged kittiwake)
KEGG pathway rtd04261
Organism: Rissa tridactyla (black-legged kittiwake) (Eukaryotes > Animals > Birds > other Neoaves)
Derived from the reference map by orthology, which does not show that the pathway is active here.
Class: Organismal Systems > Circulatory system

## Interactions and regulation (reference wiring, genes placed by orthology)
Key: -> activation, -| inhibition, => induced expression, =| repressed expression, --- binding, -+- dissociation, ..> indirect effect, -/- lost interaction, ... state change.
L-Noradrenaline -> ADRB1; ADRB2
ADRB1 -> GNAS
GNAS -> ADCY1 group (ADCY1, ADCY2, ADCY3, ADCY5, ADCY6, ADCY7, ADCY8, ADCY9)
ADCY1 group -> RAPGEF3/RAPGEF4
RAPGEF3/RAPGEF4 -> MAPK13 group (MAPK13, MAPK14, MAPK12, MAPK11)
ADRB2 -> GNAS; GNAI3/GNAI1/GNAI2
GNAI3/GNAI1/GNAI2 -> MAPK1; PIK3CG/PIK3R5/PIK3R6
PIK3CG/PIK3R5/PIK3R6 -> AKT2/AKT3/AKT1
L-Adrenaline -> ADRB1; ADRB2
Isoproterenol -> ADRB1; ADRB2
KCNK2 --- POPDC1/POPDC2/POPDC3
3',5'-Cyclic AMP -> PRKACB; POPDC1/POPDC2/POPDC3
PRKACB -> ATP1A1 group (ATP1A1, ATP1B3, ATP1B1, ATP1B4, FXYD2, 128903909 [ATP1A]); SLC9A1; KCNQ1/KCNE1/128908446 [KCNQ1]; ATP2B4 group (ATP2B4, ATP2B1, ATP2B2, 128903633 [ATP2B]); SLC8A1/SLC8A3; SCN4B/128905371 [SCN5A]; CACNA1C group (CACNA1C, CACNA1D, CACNA1S, CACNB1, CACNB2, CACNB3, CACNB4, CACNA2D1, CACNA2D2, CACNA2D3, CACNA2D4, CACNG1, CACNG2, CACNG3, CACNG4, CACNG5); RYR2; PLN; PPP1R1A; CREB1 group (CREB1, ATF2, ATF4, CREB3L3, CREB3L4, CREB3, CREB3L1, CREB3L2, CREB5) (phosphorylation)
PLN --- ATP2A3/ATP2A2
PPP1R1A -| PPP1CB/PPP1CA/PPP1CC
PPP1CB/PPP1CA/PPP1CC -> PLN (dephosphorylation)
PPP2CB group (PPP2CB, PPP2CA, PPP2R2C, PPP2R2D, PPP2R2B, PPP2R2A, PPP2R3B, PPP2R3C, PPP2R3A, PPP2R5A, PPP2R5D, PPP2R5C, PPP2R5E) -| CACNA1C group; RYR2 (dephosphorylation)
Calcium cation -> CALM3 group (CALM3, CALM2, CALM1, CALML4, 128904890 [CALM]); RYR2
CALM3 group -> CAMK2D group (CAMK2D, CAMK2G, CAMK2A, CAMK2B)
CAMK2D group -> SCN4B/128905371 [SCN5A]; CACNA1C group; RYR2 (phosphorylation)
PPP1CB/PPP1CA/PPP1CC -| CACNA1C group; RYR2 (dephosphorylation)
Calcium cation --- TNNC1
TNNC1 --- TNNT2
TNNT2 -+- ACTC1/128909591 [ACTC1]
ACTC1/128909591 [ACTC1] --- MYL2 group (MYL2, MYL3, 128903576 [MYH6_7], 128919123 [MYL4])
PPP2CB group -| PPP1R1A (dephosphorylation)
L-Noradrenaline -> ADRA1A/ADRA1B/ADRA1D
ADRA1A/ADRA1B/ADRA1D -> 128901959 [GNAQ]/128902254 [GNAQ]
128901959 [GNAQ]/128902254 [GNAQ] -> PLCB4/PLCB1/PLCB2
PLCB4/PLCB1/PLCB2 -> Diacylglycerol; D-myo-Inositol 1,4,5-trisphosphate
Diacylglycerol -> PRKCA
PRKCA -> PPP1R1A (phosphorylation)
PRKCA -> MAPK1
MAPK1 -> RPS6KA5
RPS6KA5 -> CREB1 group (phosphorylation)
L-Adrenaline -> ADRA1A/ADRA1B/ADRA1D
AGT -> AGTR1/AGTR2
AGTR1/AGTR2 -> 128901959 [GNAQ]/128902254 [GNAQ]
TPM1 group (TPM1, TPM2, TPM3, TPM4, 128901968 [TPM2], 128901969 [TPM2]) --- ACTC1/128909591 [ACTC1]
Calcium cation -> PRKCA

## Genes
FXYD2 (128918657): sodium/potassium-transporting ATPase subunit gamma [K01538]
128903909: LOW QUALITY PROTEIN: sodium/potassium-transporting ATPase subunit alpha-3-like [K01539; EC 7.2.2.13]
ATP1A1 (128916498): sodium/potassium-transporting ATPase subunit alpha-1 [K01539; EC 7.2.2.13]
ATP1B3 (128911130): sodium/potassium-transporting ATPase subunit beta-3 isoform X1 [K01540]
ATP1B1 (128911803): sodium/potassium-transporting ATPase subunit beta-1 [K01540]
ATP1B4 (128914683): protein ATP1B4 [K01540]
BCL2 (128905627): apoptosis regulator Bcl-2 [K02161]
CALM3 (128901738): calmodulin-3 isoform X1 [K02183]
128904890: calmodulin, striated muscle [K02183]
CALM2 (128907192): calmodulin-2 [K02183]
CALM1 (128909523): calmodulin-1 [K02183]
CALML4 (128914539): calmodulin-like protein 4 isoform X1 [K02183]
PRKCA (128917842): protein kinase C alpha type isoform X1 [K02677; EC 2.7.11.13]
ADRA1A (128900127): adrenergic receptor alpha-1A [K04135]
ADRA1B (128916252): adrenergic receptor alpha-1B [K04136]
ADRA1D (128909968): adrenergic receptor alpha-1D [K04137]
ADRB1 (128910843): adrenergic receptor beta-1 [K04141]
ADRB2 (128916176): adrenergic receptor beta-2 [K04142]
AGTR1 (128911210): angiotensin II receptor type 1 [K04166]
AGTR2 (128914620): angiotensin II receptor type 2 [K04167]
PRKACB (128913296): cAMP-dependent protein kinase catalytic subunit beta isoform X1 [K04345; EC 2.7.11.11]
RAPGEF4 (128912585): Rap guanine nucleotide exchange factor 4 [K04351]
PPP2R2C (128910540): protein phosphatase 2, regulatory subunit B, gamma isoform X1 [K04354]
PPP2R2D (128910856): serine\/threonine-protein phosphatase 2A 55 kDa regulatory subunit B delta isoform isoform X1 [K04354]
PPP2R2B (128916352): serine\/threonine-protein phosphatase 2A 55 kDa regulatory subunit B beta isoform isoform X1 [K04354]
PPP2R2A (128919601): serine\/threonine-protein phosphatase 2A 55 kDa regulatory subunit B alpha isoform isoform X1 [K04354]
MAPK1 (128917291): mitogen-activated protein kinase 1 [K04371; EC 2.7.11.24]
ATF4 (128904530): cyclic AMP-dependent transcription factor ATF-4 [K04374]
PPP2CB (128910009): serine\/threonine-protein phosphatase 2A catalytic subunit beta isoform [K04382; EC 3.1.3.16]
PPP2CA (128916091): serine\/threonine-protein phosphatase 2A catalytic subunit alpha isoform [K04382; EC 3.1.3.16]
MAPK13 (128900248): mitogen-activated protein kinase 13 [K04441; EC 2.7.11.24]
MAPK14 (128900249): mitogen-activated protein kinase 14 isoform X1 [K04441; EC 2.7.11.24]
MAPK12 (128904355): mitogen-activated protein kinase 12 isoform X1 [K04441; EC 2.7.11.24]
MAPK11 (128904356): mitogen-activated protein kinase 11 isoform X1 [K04441; EC 2.7.11.24]
RPS6KA5 (128908213): ribosomal protein S6 kinase alpha-5 isoform X1 [K04445; EC 2.7.11.1]
ATF2 (128912270): cyclic AMP-dependent transcription factor ATF-2 [K04450]
AKT2 (128903863): RAC-beta serine/threonine-protein kinase [K04456; EC 2.7.11.1]
AKT3 (128906600): RAC-gamma serine/threonine-protein kinase isoform X1 [K04456; EC 2.7.11.1]
AKT1 (128908904): RAC-alpha serine/threonine-protein kinase isoform X1 [K04456; EC 2.7.11.1]
CAMK2D (128910153): calcium/calmodulin-dependent protein kinase type II subunit delta isoform X1 [K04515; EC 2.7.11.17]
CAMK2G (128911707): calcium/calmodulin-dependent protein kinase type II subunit gamma isoform X1 [K04515; EC 2.7.11.17]
CAMK2A (128916191): calcium/calmodulin-dependent protein kinase type II subunit alpha isoform X1 [K04515; EC 2.7.11.17]
CAMK2B (128919596): LOW QUALITY PROTEIN: calcium/calmodulin-dependent protein kinase type II subunit beta [K04515; EC 2.7.11.17]
GNAI3 (128900392): guanine nucleotide-binding protein G(i) subunit alpha-3 isoform X1 [K04630]
GNAI1 (128914128): guanine nucleotide-binding protein G(i) subunit alpha-1 [K04630]
GNAI2 (128915754): guanine nucleotide-binding protein G(i) subunit alpha-2 [K04630]
GNAS (128916395): guanine nucleotide-binding protein G(s) subunit alpha isoform X1 [K04632]
128901959: guanine nucleotide-binding protein G(q) subunit alpha [K04634]
128902254: guanine nucleotide-binding protein G(q) subunit alpha-like isoform X1 [K04634]
128905371: sodium channel protein type 5 subunit alpha-like isoform X1 [K04838]
SCN4B (128918571): sodium channel subunit beta-4 isoform X1 [K04848]
CACNA1C (128909658): voltage-dependent L-type calcium channel subunit alpha-1C isoform X1 [K04850]
CACNA1D (128915456): voltage-dependent L-type calcium channel subunit alpha-1D [K04851]
CACNA1S (128900329): voltage-dependent L-type calcium channel subunit alpha-1S isoform X1 [K04857]
CACNA2D1 (128907306): voltage-dependent calcium channel subunit alpha-2/delta-1 isoform X1 [K04858]
CACNA2D2 (128915756): voltage-dependent calcium channel subunit alpha-2/delta-2 [K04859]
CACNA2D3 (128915514): voltage-dependent calcium channel subunit alpha-2/delta-3 [K04860]
CACNA2D4 (128914754): voltage-dependent calcium channel subunit alpha-2/delta-4 [K04861]
CACNB1 (128919387): voltage-dependent L-type calcium channel subunit beta-1 isoform X1 [K04862]
CACNB2 (128906214): voltage-dependent L-type calcium channel subunit beta-2 isoform X1 [K04863]
CACNB3 (128901260): voltage-dependent L-type calcium channel subunit beta-3 isoform X1 [K04864]
CACNB4 (128912430): voltage-dependent L-type calcium channel subunit beta-4 isoform X1 [K04865]
CACNG1 (128917763): voltage-dependent calcium channel gamma-1 subunit [K04866]
CACNG2 (128918426): voltage-dependent calcium channel gamma-2 subunit [K04867]
CACNG3 (128913848): voltage-dependent calcium channel gamma-3 subunit [K04868]
CACNG4 (128917762): voltage-dependent calcium channel gamma-4 subunit [K04869]
CACNG5 (128917979): voltage-dependent calcium channel gamma-5 subunit [K04870]
KCNE1 (128915031): potassium voltage-gated channel subfamily E member 1 [K04894]
KCNK2 (128907051): potassium channel subfamily K member 2 isoform X1 [K04913]
KCNQ1 (128908401): potassium voltage-gated channel subfamily KQT member 1 isoform X1 [K04926]
128908446: potassium voltage-gated channel subfamily KQT member 1-like isoform X1 [K04926]
RYR2 (128906505): ryanodine receptor 2 isoform X1 [K04962]
SLC9A1 (128918828): sodium/hydrogen exchanger 1 [K05742]
SLC8A1 (128906964): sodium/calcium exchanger 1 isoform X1 [K05849]
SLC8A3 (128909220): sodium/calcium exchanger 3 isoform X1 [K05849]
ATP2B4 (128900276): plasma membrane calcium-transporting ATPase 4 isoform X1 [K05850; EC 7.2.2.10]
128903633: LOW QUALITY PROTEIN: plasma membrane calcium-transporting ATPase 3-like [K05850; EC 7.2.2.10]
ATP2B1 (128910911): plasma membrane calcium-transporting ATPase 1 isoform X1 [K05850; EC 7.2.2.10]
ATP2B2 (128915655): plasma membrane calcium-transporting ATPase 2 isoform X1 [K05850; EC 7.2.2.10]
PLN (128906676): phospholamban [K05852]
ATP2A3 (128912643): sarcoplasmic/endoplasmic reticulum calcium ATPase 3 isoform X1 [K05853; EC 7.2.2.10]
ATP2A2 (128916918): sarcoplasmic/endoplasmic reticulum calcium ATPase 2 isoform X1 [K05853; EC 7.2.2.10]
PLCB4 (128906836): 1-phosphatidylinositol 4,5-bisphosphate phosphodiesterase beta-4 [K05858; EC 3.1.4.11]
PLCB1 (128907839): 1-phosphatidylinositol 4,5-bisphosphate phosphodiesterase beta-1 isoform X1 [K05858; EC 3.1.4.11]
PLCB2 (128908469): 1-phosphatidylinositol 4,5-bisphosphate phosphodiesterase beta-2 isoform X1 [K05858; EC 3.1.4.11]
TNNC1 (128915856): troponin C, slow skeletal and cardiac muscles [K05865]
CREB1 (128913135): cyclic AMP-responsive element-binding protein 1 isoform X1 [K05870]
PPP1CB (128907098): serine\/threonine-protein phosphatase PP1-beta catalytic subunit [K06269; EC 3.1.3.16]
PPP1CA (128909411): serine\/threonine-protein phosphatase PP1-alpha catalytic subunit [K06269; EC 3.1.3.16]
PPP1CC (128917183): serine\/threonine-protein phosphatase PP1-gamma catalytic subunit [K06269; EC 3.1.3.16]
RAPGEF3 (128901349): Rap guanine nucleotide exchange factor 3 [K08014]
ADCY1 (128905714): adenylate cyclase type 1 isoform X1 [K08041; EC 4.6.1.1]
ADCY2 (128905654): adenylate cyclase type 2 isoform X1 [K08042; EC 4.6.1.1]
ADCY3 (128907497): adenylate cyclase type 3 isoform X1 [K08043; EC 4.6.1.1]
ADCY5 (128912369): adenylate cyclase type 5 [K08045; EC 4.6.1.1]
ADCY6 (128901258): LOW QUALITY PROTEIN: adenylate cyclase type 6 [K08046; EC 4.6.1.1]
ADCY7 (128908370): adenylate cyclase type 7 [K08047; EC 4.6.1.1]
ADCY8 (128906210): adenylate cyclase type 8 isoform X1 [K08048; EC 4.6.1.1]
ADCY9 (128913706): adenylate cyclase type 9 isoform X1 [K08049; EC 4.6.1.1]
PPP1R1A (128901344): protein phosphatase 1 regulatory subunit 1A [K08050]
CREB5 (128905676): cyclic AMP-responsive element-binding protein 5 [K09047]
CREB3L3 (128900615): LOW QUALITY PROTEIN: cyclic AMP-responsive element-binding protein 3-like protein 3 [K09048]
CREB3L4 (128901026): cyclic AMP-responsive element-binding protein 3-like protein 4 isoform X1 [K09048]
CREB3 (128903007): cyclic AMP-responsive element-binding protein 3 [K09048]
CREB3L1 (128908730): cyclic AMP-responsive element-binding protein 3-like protein 1 isoform X1 [K09048]
CREB3L2 (128909881): cyclic AMP-responsive element-binding protein 3-like protein 2 isoform X1 [K09048]
TPM3 (128900926): tropomyosin alpha-3 chain isoform X1 [K09290]
AGT (128906867): angiotensinogen [K09821]
MYL2 (128917078): myosin regulatory light chain 2, ventricular/cardiac muscle isoform [K10351]
TPM1 (128914800): tropomyosin alpha-1 chain isoform X1 [K10373]
128901968: tropomyosin beta chain-like isoform X1 [K10374]
128901969: tropomyosin beta chain-like isoform X1 [K10374]
TPM2 (128902691): tropomyosin beta chain isoform X1 [K10374]
TPM4 (128900577): tropomyosin alpha-4 chain isoform X1 [K10375]
PPP2R3B (128904509): serine\/threonine-protein phosphatase 2A regulatory subunit B'' subunit beta isoform X1 [K11583]
PPP2R3C (128909273): serine\/threonine-protein phosphatase 2A regulatory subunit B'' subunit gamma isoform X1 [K11583]
PPP2R3A (128911554): serine\/threonine-protein phosphatase 2A regulatory subunit B'' subunit alpha isoform X1 [K11583]
PPP2R5A (128907227): serine\/threonine-protein phosphatase 2A 56 kDa regulatory subunit alpha isoform isoform X1 [K11584]
PPP2R5D (128907971): serine\/threonine-protein phosphatase 2A 56 kDa regulatory subunit delta isoform isoform X1 [K11584]
PPP2R5C (128908195): serine\/threonine-protein phosphatase 2A 56 kDa regulatory subunit gamma isoform isoform X1 [K11584]
PPP2R5E (128909567): serine\/threonine-protein phosphatase 2A 56 kDa regulatory subunit epsilon isoform isoform X1 [K11584]
TNNT2 (128900396): troponin T, cardiac muscle isoform X1 [K12045]
ACTC1 (128909369): actin, alpha cardiac muscle 1 [K12314]
128909591: actin, alpha skeletal muscle B [K12314]
MYL3 (128906006): myosin light chain 3 [K12749]
128919123: myosin light chain 1/3, skeletal muscle isoform isoform X1 [K12750]
128903576: myosin-6 isoform X1 [K17751]
POPDC1 (128907456): blood vessel epicardial substance [K21108]
PIK3CG (128918830): phosphatidylinositol 4,5-bisphosphate 3-kinase catalytic subunit gamma isoform [K21289; EC 2.7.1.153]
PIK3R5 (128918176): phosphoinositide-3-kinase regulatory subunit 5/6 [K21290]
PIK3R6 (128918178): phosphoinositide-3-kinase regulatory subunit 5/6 [K21290]
POPDC2 (128908252): popeye domain-containing protein 2 [K26206]
POPDC3 (128907457): popeye domain-containing protein 3 [K26207]
